Subunit: NUDT6
Organism: Homo sapiens

Predicted complexes listed under this subunit:
- PLA2G1B, NUDT6, UBR2 [hu.MAP3]
- NUDT6, ISCA1 [hu.MAP2, hu.MAP3]
- MAP3K13, NUDT6, NRGN, KLHL20 [hu.MAP3]
- NUDT6, BOLA3, FAHD2B, FAHD2A [hu.MAP3]